Hydrolases: acting on peptide bonds (peptidases) (EC 3.4) in the metabolic network rhea_XENTR of Xenopus tropicalis (Western clawed frog) (Silurana tropicalis)

- cysteinylglycine-S-conjugate dipeptidase: an S-substituted L-cysteinylglycine + H2O <=> glycine + an S-substituted L-cysteine [generic compartment 1]. Genes: lap3. EC 3.4.13.23
- cysteinylglycine-S-conjugate dipeptidase: S-benzyl-L-cysteine + glycine <=> S-benzyl-L-cysteinylglycine + H2O [generic compartment 1]. Genes: lap3. EC 3.4.13.23
- tubulin-glutamate carboxypeptidase: C-terminal L-alpha-aminoacyl-L-glutamyl-L-glutamyl-[tubulin] + H2O <=> C-terminal L-alpha-aminoacyl-L-glutamyl-[tubulin] + L-glutamate [generic compartment 1]. Genes: agtpbp1 or agbl5. EC 3.4.17.24
- tubulin-glutamate carboxypeptidase: C-terminal L-alpha-aminoacyl-L-glutamyl-[tubulin] + H2O <=> C-terminal L-alpha-aminoacyl-[tubulin] + L-glutamate [generic compartment 1]. Genes: agbl5. EC 3.4.17.24
- leucyl aminopeptidase: L-cysteinylglycine + H2O <=> glycine + L-cysteine [generic compartment 1]. Genes: lap3. EC 3.4.11.1
